TRNA-queuosine biosynthesis in Chromobacterium sinusclupearum

Class: tRNA modification. Proteins placed by automatic annotation (unreviewed entries).

Member: preQ1 synthase (EC 1.7.1.13). Genes: queF (C2134_00475, A0A2K4MUC8)
  7-aminomethyl-7-carbaguanine + 2 NADP(+) = 7-cyano-7-carbaguanine + 2 NADPH + 3 H(+) [RHEA:13409]
Member: tRNA-guanosine(34) preQ1 transglycosylase (EC 2.4.2.29). Genes: tgt (C2134_10420, A0A2K4MNG4)
  7-aminomethyl-7-carbaguanine + guanosine(34) in tRNA = 7-aminomethyl-7-carbaguanosine(34) in tRNA + guanine [RHEA:24104]
Member: S-adenosylmethionine:tRNA ribosyltransferase-isomerase (EC 2.4.99.17). Genes: queA (C2134_05900, A0A2K4MRJ9)
  7-aminomethyl-7-carbaguanosine(34) in tRNA + S-adenosyl-L-methionine = epoxyqueuosine(34) in tRNA + adenine + L-methionine + 2 H(+) [RHEA:32155]
Member: epoxyqueuosine reductase (EC 1.17.99.6). Genes: queG (C2134_00095, A0A2K4MU94)
  epoxyqueuosine(34) in tRNA + AH2 = queuosine(34) in tRNA + A + H2O [RHEA:32159]
